MapMan bin: Chromatin organisation > nucleosome remodeling > other chromatin remodeling activities > SSO1653-like group
Species: Secale cereale
Database: MapMan bin assignment (PLAZA 5.0)
Identifier: 12.4.8.2
Parent bin: Chromatin organisation > nucleosome remodeling > other chromatin remodeling activities
Child terms with annotated genes: Chromatin organisation > nucleosome remodeling > other chromatin remodeling activities > SSO1653-like group > chromatin remodeling factor (SHPRH) (3); Chromatin organisation > nucleosome remodeling > other chromatin remodeling activities > SSO1653-like group > chromatin remodeling factor (Mot1) (2); Chromatin organisation > nucleosome remodeling > other chromatin remodeling activities > SSO1653-like group > chromatin remodeling factor (ERCC6) (7)

Chromatin organisation > nucleosome remodeling > other chromatin remodeling activities > SSO1653-like group > chromatin remodeling factor (SHPRH) (3):
- GWHGASIY006463
- GWHGASIY006485
- GWHGASIY034868

Chromatin organisation > nucleosome remodeling > other chromatin remodeling activities > SSO1653-like group > chromatin remodeling factor (Mot1) (2):
GWHGASIY005650 GWHGASIY005654

Chromatin organisation > nucleosome remodeling > other chromatin remodeling activities > SSO1653-like group > chromatin remodeling factor (ERCC6) (7):
- GWHGASIY007636
- GWHGASIY007640
- GWHGASIY007686
- GWHGASIY012249
- GWHGASIY013243
- GWHGASIY021403
- GWHGASIY031203
